Organism: Callithrix jacchus

Ligands in cell-cell communication lists:
1. EDA: listed by ConnectomeDB2025; inferred from the human pair; PMID 11039935, 11309369

Receptor: EDAR